Organism: Helicobacter ailurogastricus. Proteins placed by automatic annotation (unreviewed entries).

Sub-pathway: L-isoleucine from 2-oxobutanoate
Step 2 of 4: ketol-acid reductoisomerase (NADP(+)) (EC 1.1.1.86); ketol-acid reductoisomerase [NAD(P)(+)] (EC 1.1.1.383). Genes: ilvC (HAL011_15710, A0A0K2X6U1)
  (2R)-2,3-dihydroxy-3-methylbutanoate + NADP(+) = (2S)-2-acetolactate + NADPH + H(+) [RHEA:22068]
  (2R,3R)-2,3-dihydroxy-3-methylpentanoate + NADP(+) = (S)-2-ethyl-2-hydroxy-3-oxobutanoate + NADPH + H(+) [RHEA:13493]
Step 4 of 4: branched-chain-amino-acid transaminase (EC 2.6.1.42). Genes: ilvE (HAL011_11880, A0A0K2X9M3)
  L-valine + 2-oxoglutarate = 3-methyl-2-oxobutanoate + L-glutamate [RHEA:24813]
  L-leucine + 2-oxoglutarate = 4-methyl-2-oxopentanoate + L-glutamate [RHEA:18321]
  L-isoleucine + 2-oxoglutarate = (S)-3-methyl-2-oxopentanoate + L-glutamate [RHEA:24801]

Pathway: L-isoleucine biosynthesis (amino-acid biosynthesis) in Helicobacter ailurogastricus.
